Protein lipoylation via endogenous pathway in Leptospira neocaledonica

Class: Protein modification. Proteins placed by automatic annotation (unreviewed entries).

Sub-pathway: protein N(6)-(lipoyl)lysine from octanoyl-[acyl-carrier-protein]
Step 1 of 2: lipoyl(octanoyl) transferase (EC 2.3.1.181). Genes: lipB (CH365_11360, A0A2M9ZX58)
  octanoyl-[ACP] + L-lysyl-[protein] = N(6)-octanoyl-L-lysyl-[protein] + holo-[ACP] + H(+) [RHEA:17665]
Step 2 of 2: lipoyl synthase (EC 2.8.1.8). Genes: lipA (CH365_14750, A0A2M9ZVT7)
  [[Fe-S] cluster scaffold protein carrying a second [4Fe-4S](2+) cluster] + N(6)-octanoyl-L-lysyl-[protein] + 2 oxidized [2Fe-2S]-[ferredoxin] + 2 S-adenosyl-L-methionine + 4 H(+) = [[Fe-S] cluster scaffold protein] + N(6)-[(R)-dihydrolipoyl]-L-lysyl-[protein] + 4 Fe(3+) + 2 hydrogen sulfide + 2 5'-deoxyadenosine + 2 L-methionine + 2 reduced [2Fe-2S]-[ferredoxin] [RHEA:16585]
